# Cell cycle > mitosis and meiosis > meiotic recombination > meiotic double strand break processing > MRE11-RAD50-NBS1 (MRN) complex > MRE11 component

Organism: Galdieria sulphuraria
Source: MapMan bin assignment (Mercator4 X4, Ensembl Plants 39)

Genes assigned to this bin (1):
- Gasu_10060 (double-strand break repair protein MRE11)

Identifier: 13.3.6.3.1.1
Parent bin: Cell cycle > mitosis and meiosis > meiotic recombination > meiotic double strand break processing > MRE11-RAD50-NBS1 (MRN) complex
